L-threonine biosynthesis in Streptomyces gilvosporeus

Class: Amino-acid biosynthesis. Proteins placed by automatic annotation (unreviewed entries).

Sub-pathway: L-threonine from L-aspartate
Step 1 of 5: aspartate kinase (EC 2.7.2.4). Genes: B1H19_22615 (A0A1V0TUF4)
  L-aspartate + ATP = 4-phospho-L-aspartate + ADP [RHEA:23776]
Step 2 of 5: aspartate-semialdehyde dehydrogenase (EC 1.2.1.11). Genes: asd (B1H19_15145, A0A1V0TQW6)
  L-aspartate 4-semialdehyde + phosphate + NADP(+) = 4-phospho-L-aspartate + NADPH + H(+) [RHEA:24284]
Step 3 of 5: homoserine dehydrogenase (EC 1.1.1.3). Genes: B1H19_27440 (A0A1V0TX99)
  L-homoserine + NAD(+) = L-aspartate 4-semialdehyde + NADH + H(+) [RHEA:15757]
  L-homoserine + NADP(+) = L-aspartate 4-semialdehyde + NADPH + H(+) [RHEA:15761]
Step 4 of 5: homoserine kinase (EC 2.7.1.39). Genes: thrB (B1H19_27450, A0A1V0TX91)
  L-homoserine + ATP = O-phospho-L-homoserine + ADP + H(+) [RHEA:13985]
Step 5 of 5: threonine synthase (EC 4.2.3.1). Genes: B1H19_27445 (A0A1V0TWR3)
  O-phospho-L-homoserine + H2O = L-threonine + phosphate [RHEA:10840]
